Pathway: Pyruvate metabolism - Pseudomonas nanhaiensis
KEGG pathway pnn00620
Organism: Pseudomonas nanhaiensis (Prokaryotes > Bacteria > other Gammaproteobacteria > Halopseudomonas)
Projected from a reference pathway through KEGG orthologs, so not all of it need apply to this organism.
Only part of this genome's gene assignments is listed here.
Class: Metabolism > Carbohydrate metabolism

## Pyruvate oxidation, pyruvate => acetyl-CoA (module M00307, complete in this genome)
Step 1: Pyruvate + Thiamin diphosphate => 2-(alpha-Hydroxyethyl)thiamine diphosphate. Pyruvate + Thiamin diphosphate <=> 2-(alpha-Hydroxyethyl)thiamine diphosphate + CO2 (R00014, EC 1.2.4.1). Catalysed by pyruvate dehydrogenase E1 component: aceE (KEM63_03650).
Step 2: 2-(alpha-Hydroxyethyl)thiamine diphosphate + Enzyme N6-(lipoyl)lysine <=> [Dihydrolipoyllysine-residue acetyltransferase] S-acetyldihydrolipoyllysine + Thiamin diphosphate (R03270, EC 1.2.4.1). Catalysed by pyruvate dehydrogenase E1 component: aceE.
Step 3: [Dihydrolipoyllysine-residue acetyltransferase] S-acetyldihydrolipoyllysine <=> Acetyl-CoA + Enzyme N6-(dihydrolipoyl)lysine. Acetyl-CoA + Enzyme N6-(dihydrolipoyl)lysine <=> CoA + [Dihydrolipoyllysine-residue acetyltransferase] S-acetyldihydrolipoyllysine (R02569, EC 2.3.1.12). Catalysed by pyruvate dehydrogenase E2 component (dihydrolipoyllysine-residue acetyltransferase): aceF (KEM63_03645).
  Alternative to steps 1-3: Pyruvate => Acetyl-CoA. Pyruvate + CoA + NAD+ <=> Acetyl-CoA + CO2 + NADH + H+ (R00209, EC 1.2.1.104). Catalysed by pyruvate dehydrogenase E1 component: aceE; dihydrolipoyl dehydrogenase: lpdA (KEM63_06085); pyruvate dehydrogenase E2 component (dihydrolipoyllysine-residue acetyltransferase): aceF.
Step 4: Enzyme N6-(dihydrolipoyl)lysine <=> Enzyme N6-(lipoyl)lysine. Enzyme N6-(dihydrolipoyl)lysine + NAD+ <=> Enzyme N6-(lipoyl)lysine + NADH + H+ (R07618, EC 1.8.1.4). Catalysed by dihydrolipoyl dehydrogenase: lpdA.

## Phosphate acetyltransferase-acetate kinase pathway, acetyl-CoA => acetate (module M00579, complete in this genome)
Step 1: Acetyl-CoA <=> Acetyl phosphate. Acetyl-CoA + Orthophosphate <=> CoA + Acetyl phosphate (R00230, EC 2.3.1.8). Catalysed by phosphate acetyltransferase: pta (KEM63_02875).
Step 2: Acetyl phosphate <=> Acetate. ATP + Acetate <=> ADP + Acetyl phosphate (R00315, EC 2.7.2.1). Catalysed by acetate kinase: KEM63_02880.

## C4-dicarboxylic acid cycle, NADP - malic enzyme type (module M00172, partly present)
Step 1: Phosphoenolpyruvate => Oxaloacetate. Orthophosphate + Oxaloacetate <=> H2O + Phosphoenolpyruvate + CO2 (R00345, EC 4.1.1.31). Catalysed by phosphoenolpyruvate carboxylase: ppc (KEM63_12970).
Step 2: Oxaloacetate <=> (S)-Malate. Reaction R00343.
Step 3: (S)-Malate <=> Pyruvate + CO2. (S)-Malate + NADP+ <=> Pyruvate + CO2 + NADPH + H+ (R00216, EC 1.1.1.40). Catalysed by malate dehydrogenase (oxaloacetate-decarboxylating)(NADP+): KEM63_15595.
Step 4: Pyruvate <=> Phosphoenolpyruvate. Reaction R00206.

## Further reactions
  Pyruvate <=> Phosphoenolpyruvate. ATP + Pyruvate + H2O <=> AMP + Phosphoenolpyruvate + Orthophosphate (R00199, EC 2.7.9.2). Catalysed by pyruvate, water dikinase: ppsA (KEM63_07930).
  Phosphoenolpyruvate => Pyruvate. ATP + Pyruvate <=> ADP + Phosphoenolpyruvate (R00200, EC 2.7.1.40). Catalysed by pyruvate kinase: pyk (KEM63_04915).
  Acetate <=> Acetyl adenylate. ATP + Acetate <=> Diphosphate + Acetyl adenylate (R00316, EC 6.2.1.1). Catalysed by acetyl-CoA synthetase: acs (KEM63_14390).
  Acetyl adenylate <=> Acetyl-CoA. Acetyl adenylate + CoA <=> AMP + Acetyl-CoA (R00236, EC 6.2.1.1). Catalysed by acetyl-CoA synthetase: acs.
  Acetyl-CoA => Acetoacetyl-CoA. 2 Acetyl-CoA <=> CoA + Acetoacetyl-CoA (R00238, EC 2.3.1.9). Catalysed by acetyl-CoA C-acetyltransferase: KEM63_02830, KEM63_05435, bktB (KEM63_08350), KEM63_14395.
  Acetyl-CoA => (S)-Malate. (S)-Malate + CoA <=> Acetyl-CoA + H2O + Glyoxylate (R00472, EC 2.3.3.9). Catalysed by malate synthase: KEM63_02260.
  Pyruvate => Oxaloacetate. ATP + Pyruvate + HCO3- <=> ADP + Orthophosphate + Oxaloacetate (R00344, EC 6.4.1.1). Catalysed by pyruvate carboxylase subunit A: KEM63_16695; pyruvate carboxylase subunit B: oadA (KEM63_16700).
  Acetyl-CoA => Malonyl-CoA. ATP + Acetyl-CoA + HCO3- <=> ADP + Orthophosphate + Malonyl-CoA (R00742, EC 6.4.1.2). Catalysed by acetyl-CoA carboxylase, biotin carboxylase subunit: accC (KEM63_04025); acetyl-CoA carboxylase carboxyl transferase subunit alpha: accA (KEM63_12775); acetyl-CoA carboxylase carboxyl transferase subunit beta: KEM63_07135.
  Acetyl-CoA => alpha-Isopropylmalate. alpha-Isopropylmalate + CoA <=> Acetyl-CoA + 3-Methyl-2-oxobutanoic acid + H2O (R01213, EC 2.3.3.13). Catalysed by 2-isopropylmalate synthase: leuA (KEM63_03055), KEM63_14225.
  Oxaloacetate <=> Phosphoenolpyruvate. ATP + Oxaloacetate <=> ADP + Phosphoenolpyruvate + CO2 (R00341, EC 4.1.1.49). Catalysed by phosphoenolpyruvate carboxykinase (ATP): KEM63_02665.
  Phosphoenolpyruvate => Pyruvate. Nucleoside triphosphate + Pyruvate <=> NDP + Phosphoenolpyruvate (R02320, EC 2.7.1.40). Catalysed by pyruvate kinase: pyk.
  Oxaloacetate => Pyruvate. Oxaloacetate + 2 Sodium cation <=> Pyruvate + CO2 + 2 Sodium cation (R12212, EC 7.2.4.2). Catalysed by oxaloacetate decarboxylase (Na+ extruding) subunit alpha: oadA (KEM63_11585); carboxybiotin decarboxylase: KEM63_11580.
  (S)-Malate <=> Fumarate. (S)-Malate <=> Fumarate + H2O (R01082, EC 4.2.1.2). Catalysed by fumarate hydratase, class I: KEM63_04910; fumarate hydratase, class II: fumC (KEM63_11135).
  (S)-Malate <=> Oxaloacetate. (S)-Malate + FAD <=> Oxaloacetate + FADH2 (R01257, EC 1.1.5.4). Catalysed by malate dehydrogenase (quinone): mqo (KEM63_03600).
  Acetaldehyde <=> Acetate. Acetaldehyde + NAD+ + H2O <=> Acetate + NADH + H+ (R00710, EC 1.2.1.3). Catalysed by aldehyde dehydrogenase (NAD+): KEM63_07855.
  Ethanol <=> Acetaldehyde. Ethanol + NAD+ <=> Acetaldehyde + NADH + H+ (R00754, EC 1.1.1.1). Catalysed by S-(hydroxymethyl)glutathione dehydrogenase / alcohol dehydrogenase: KEM63_04780.
  (R)-S-Lactoylglutathione => (R)-Lactate. (R)-S-Lactoylglutathione + H2O <=> Glutathione + (R)-Lactate (R01736, EC 3.1.2.6). Catalysed by hydroxyacylglutathione hydrolase: KEM63_02860, gloB (KEM63_09270), KEM63_12390.
  (R)-S-Lactoylglutathione <=> Methylglyoxal. (R)-S-Lactoylglutathione <=> Glutathione + Methylglyoxal (R02530, EC 4.4.1.5). Catalysed by lactoylglutathione lyase: gloA (KEM63_06240), gloA (KEM63_16065).

## Modules complete in this genome
  Phosphate acetyltransferase-acetate kinase pathway, acetyl-CoA => acetate (M00579)
  Pyruvate oxidation, pyruvate => acetyl-CoA (M00307)
